Ligand: B8A0V4
Organism: Zea mays

Receptors in cell-cell communication lists:
1. A0A3L6E1H9: listed by PlantPhoneDB; from orthologs
2. LOC103633392: listed by PlantPhoneDB; from orthologs